Lipopolysaccharide Biosynthesis / Recycling in Kingella kingae Vir5453
Subsystem of EMBL GEMs Kingella kingae Vir5453, a genome-scale metabolic model of Kingella kingae Vir5453. It holds 39 reactions and 23 genes.
The model file names no subsystems; reactions are grouped by the subsystem or pathway that their identifiers have in BiGG, VMH, KEGG or MetaCyc, so a group may be only a fragment of its pathway.

reaction | equation | compartment | EC | gene rule | PMID
KDOPS: 3-deoxy -D-manno-octulosonic -acid 8-phosphate synthase | D-Arabinose 5-phosphate + H2O + Phosphoenolpyruvate => 3-Deoxy-D-manno-octulosonate 8-phosphate + Phosphate | cytosol | 2.5.1.55 | WP_038317159.1 | -
KDOPP: 3-deoxy-manno-octulosonate-8-phosphatase | H2O + 3-Deoxy-D-manno-octulosonate 8-phosphate => 3-Deoxy-D-manno-2-octulosonate + Phosphate | cytosol | 3.1.3.45 | DQN52_RS04675 [WP_003785441_1] | -
KDOCT2: 3-deoxy-manno-octulosonate cytidylyltransferase | CTP + 3-Deoxy-D-manno-2-octulosonate => CMP-3-deoxy-D-manno-octulosonate + Diphosphate | cytosol | 2.7.7.38 | WP_043902993.1 | -
MOAT: 3-deoxy-D-manno-octulosonic acid transferase | CMP-3-deoxy-D-manno-octulosonate + 2,3,2'3'-Tetrakis(beta-hydroxymyristoyl)-D-glucosaminyl-1,6-beta-D-glucosamine 1,4'-bisphosphate => CMP + H+ + KDO-lipid IV(A) | cytosol | 2.4.99.12 | WP_043903015.1 | -
MOAT2: 3-deoxy-D-manno-octulosonic acid transferase | CMP-3-deoxy-D-manno-octulosonate + KDO-lipid IV(A) => CMP + H+ + KDO(2)-lipid IV(A) | cytosol | 2.4.99.13 | WP_043903015.1 | -
EDTXS1: Endotoxin Synthesis (lauroyl transferase) | Dodecanoyl-ACP (n-C12:0ACP) + KDO(2)-lipid IV(A) => Acyl carrier protein + KDO(2)-lipid IV(A) with laurate | cytosol | 2.3.1.241 | WP_043903258.1 | -
UAGAAT: UDP-N-acetylglucosamine acyltransferase | (R)-3-Hydroxytetradecanoyl-[acyl-carrier protein] + UDP-N-acetyl-D-glucosamine <=> Acyl carrier protein + UDP-3-O-(3-hydroxytetradecanoyl)-N-acetylglucosamine | cytosol | 2.3.1.129 | lpxA [WP_003788820_1] or (lpxA [WP_003788820_1] and WP_003791549.1) | -
UHGADA: UDP-3-O-acetylglucosamine deacetylase | H2O + UDP-3-O-(3-hydroxytetradecanoyl)-N-acetylglucosamine => Acetate + UDP-3-O-(3-hydroxytetradecanoyl)-D-glucosamine | cytosol | 3.5.1.108 | WP_038316770.1 | -
U23GAAT: UDP-3-O-(3-hydroxymyristoyl)glucosamine acyltransferase | (R)-3-Hydroxytetradecanoyl-[acyl-carrier protein] + UDP-3-O-(3-hydroxytetradecanoyl)-D-glucosamine => Acyl carrier protein + H+ + UDP-2,3-bis(3-hydroxytetradecanoyl)glucosamine | cytosol | 2.3.1.191 | WP_080660573.1 | -
LPADSS: Lipid A disaccaride synthase | 2,3-Bis(3-hydroxytetradecanoyl)-beta-D-glucosaminyl 1-phosphate + UDP-2,3-bis(3-hydroxytetradecanoyl)glucosamine => H+ + Lipid A Disaccharide + UDP | cytosol | 2.4.1.182 | WP_038316787.1 | -
TDSK: Tetraacyldisaccharide 4'kinase | ATP + Lipid A Disaccharide => ADP + H+ + 2,3,2'3'-Tetrakis(beta-hydroxymyristoyl)-D-glucosaminyl-1,6-beta-D-glucosamine 1,4'-bisphosphate | cytosol | 2.7.1.130 | WP_043903220.1 | -
USHD: UDP-sugar hydrolase | H2O + UDP-2,3-bis(3-hydroxytetradecanoyl)glucosamine => 2 H+ + 2,3-Bis(3-hydroxytetradecanoyl)-beta-D-glucosaminyl 1-phosphate + UMP | cytosol | 3.6.1.54 | WP_038312470.1 or WP_080660589.1 | -
EDTXS2: Endotoxin Synthesis (myristoyl transferase) | KDO(2)-lipid IV(A) with laurate + Myristoyl-ACP (n-C14:0ACP) => Acyl carrier protein + KDO(2)-lipid (A) | cytosol | 2.3.1.243 | - | -
HEPT1: Heptosyltransferase I (LPS core synthesis) | ADP-L-glycero-D-manno-heptose + KDO(2)-lipid (A) => ADP + H+ + Heptosyl-kdo2-lipidA | cytosol | 2.4 | WP_043902982.1 | -
HEPT2: Heptosyltransferase II (LPS core synthesis) | ADP-L-glycero-D-manno-heptose + Heptosyl-kdo2-lipidA => ADP + H+ + Heptosyl-heptosyl-kdo2-lipidA | cytosol | 2 | WP_038302922.1 | -
HEPK1: LPS heptose kinase I (LPS core synthesis) | ATP + Heptosyl-heptosyl-kdo2-lipidA => ADP + H+ + Phospho-heptosyl-heptosyl-kdo2-lipidA | cytosol | - | - | -
HEPT3: Heptosyltransferase III (LPS core synthesis) | ADP-L-glycero-D-manno-heptose + Phospho-heptosyl-heptosyl-kdo2-lipidA => ADP + H+ + Heptosyl-phospho-heptosyl-heptosyl-kdo2-lipidA | cytosol | - | - | -
HEPK2: LPS heptose kinase II (LPS core synthesis) | ATP + Heptosyl-phospho-heptosyl-heptosyl-kdo2-lipidA => ADP + H+ + Phospho-heptosyl-phospho-heptosyl-heptosyl-kdo2-lipidA | cytosol | - | - | -
MOAT3C: 3-deoxy-D-manno-octulosonic acid transferase III (LPS core biosynthesis) | CMP-3-deoxy-D-manno-octulosonate + Phospho-heptosyl-phospho-heptosyl-heptosyl-kdo2-lipidA => CMP + H+ + Kdo-phospho-heptosyl-phospho-heptosyl-heptosyl-kdo2-lipidA | cytosol | - | - | -
RHAT1: Rhamnosyltransferase I (LPS core biosynthesis) | DTDP-L-rhamnose + Kdo-phospho-heptosyl-phospho-heptosyl-heptosyl-kdo2-lipidA => DTDP + H+ + Inner core oligosaccharide lipid A (E coli) | cytosol | - | - | -
GLCTR1: Glucosyltransferase I (LPS core synthesis) | Inner core oligosaccharide lipid A (E coli) + UDPglucose => Glucosyl-inner core oligosaccharide lipid A + H+ + UDP | cytosol | - | - | -
GALT1: Galactosyltransferase I (LPS core synthesis) | Glucosyl-inner core oligosaccharide lipid A + UDPglucose => Galactosyl-glucosyl-inner core oligosaccharide lipid A + H+ + UDP | cytosol | - | DQN52_RS07750 [WP_003786866_1] | -
GLCTR2: Glucosyltransferase II (LPS core synthesis) | Galactosyl-glucosyl-inner core oligosaccharide lipid A + UDPglucose => Glucosyl-galactosyl-glucosyl-inner core oligosaccharide lipid A + H+ + UDP | cytosol | - | - | -
GLCTR3: Glucosyltransferase III (LPS core synthesis) | Glucosyl-galactosyl-glucosyl-inner core oligosaccharide lipid A + UDPglucose => Glucosyl-glucosyl-galactosyl-glucosyl-inner core oligosaccharide lipid A + H+ + UDP | cytosol | - | - | -
HEPT4: Heptosyltransferase IV (LPS core synthesis) | ADP-L-glycero-D-manno-heptose + Glucosyl-glucosyl-galactosyl-glucosyl-inner core oligosaccharide lipid A => ADP + Core oligosaccharide lipid A + H+ | cytosol | 2.4.1.56 | - | -
COLIPAabcpp: Core oligosaccharide lipid A transport via ABC system (periplasm) | ATP [cytosol] + Core oligosaccharide lipid A [cytosol] + H2O [cytosol] => ADP [cytosol] + H+ [cytosol] + Phosphate [cytosol] + Core oligosaccharide lipid A [periplasm] | several | - | WP_038317716.1 | -
COLIPAtex: Core oligosaccharide lipid A transport via vector (periplasm to extracellular) | Core oligosaccharide lipid A [periplasm] => Core oligosaccharide lipid A [extracellular space] | several | - | - | -
LIPAabcpp: Lipid A transport via ABC system (periplasm) | ATP [cytosol] + H2O [cytosol] + KDO(2)-lipid (A) [cytosol] => ADP [cytosol] + H+ [cytosol] + Phosphate [cytosol] + KDO(2)-lipid (A) [periplasm] | several | - | WP_038317716.1 | -
PETNT161pp: Phosphoethanolamine transferase (c-C16:1) | KDO(2)-lipid (A) + Phosphatidylethanolamine (dihexadec-9enoyl, n-C16:1) => 1,2-Diacyl-sn-glycerol (dihexadec-9-enoyl, n-C16:1) + Phosphoethanolamine KDO(2)-lipid (A) | periplasm | - | WP_038316696.1 | -
ENLIPAtex: Phosphoethanolamine lipid A transport via vector (periplasm to extracellular) | Phosphoethanolamine KDO(2)-lipid (A) [periplasm] => Phosphoethanolamine KDO(2)-lipid (A) [extracellular space] | several | - | - | -
EDTXS3: Endotoxin Synthesis (palmitoleoyl ACP) | Cis-hexadec-9-enoyl-[acyl-carrier protein] (n-C16:1) + KDO(2)-lipid IV(A) => Acyl carrier protein + KDO(2)-lipid IV(A) with palmitoleoyl | cytosol | - | WP_043903258.1 | -
EDTXS4: Endotoxin Synthesis (myristoyl transferase) | KDO(2)-lipid IV(A) with palmitoleoyl + Myristoyl-ACP (n-C14:0ACP) => Acyl carrier protein + Cold adapted KDO(2)-lipid (A) | cytosol | - | - | -
LIPACabcpp: Lipid (cold) A transport via ABC system (periplasm) | ATP [cytosol] + H2O [cytosol] + Cold adapted KDO(2)-lipid (A) [cytosol] => ADP [cytosol] + H+ [cytosol] + Phosphate [cytosol] + Cold adapted KDO(2)-lipid (A) [periplasm] | several | - | WP_038317716.1 | -
CLIPAtex: Cold lipid A transport via vector (periplasm to extracellular) | Cold adapted KDO(2)-lipid (A) [periplasm] => Cold adapted KDO(2)-lipid (A) [extracellular space] | several | - | - | -
S7PI: Sedoheptulose 7-phosphate isomerase | Sedoheptulose 7-phosphate => D-Glycero-D-manno-heptose 7-phosphate | cytosol | 5.3.1.28 | WP_019389982.1 or WP_032133400.1 | -
GMHEPK: D-glycero-D-manno-heptose 7-phosphate kinase | ATP + D-Glycero-D-manno-heptose 7-phosphate => ADP + D-Glycero-D-manno-heptose 1,7-bisphosphate + H+ | cytosol | - | rfaE1 [WP_003788461_1] or WP_032134056.1 | -
GMHEPPA: D-glycero-D-manno-heptose 1,7-bisphosphate phosphatase | D-Glycero-D-manno-heptose 1,7-bisphosphate + H2O => D-Glycero-D-manno-heptose 1-phosphate + Phosphate | cytosol | - | - | -
GMHEPAT: D-glycero-D-manno-hepose 1-phosphate adenyltransferase | ATP + D-Glycero-D-manno-heptose 1-phosphate + H+ => ADP-D-glycero-D-manno-heptose + Diphosphate | cytosol | 2.7.7.70 | rfaE1 [WP_003788461_1] or WP_032134056.1 | -
AGMHE: ADP-D-glycero-D-manno-heptose epimerase | ADP-D-glycero-D-manno-heptose => ADP-L-glycero-D-manno-heptose | cytosol | 5.1.3.20 | WP_038316711.1 | -